# Nucleocytoplasmic transport - Leopardus geoffroyi (Geoffroy's cat)
KEGG pathway lgf03013
Organism: Leopardus geoffroyi (Geoffroy's cat) (Eukaryotes > Animals > Mammals > Carnivora)
The steps and any description are KEGG's general ones. This genome's genes are matched to them by orthology.
Class: Genetic Information Processing > Translation

Genes:
  123576870: elongation factor 1-alpha 1-like isoform X1 [K03231]
  123602401: elongation factor 1-alpha, oocyte form-like [K03231]
  SENP2 (123611145): sentrin-specific protease 2 (axin associating molecule) [K03345; EC 3.4.22.68]
  NMD3 (123611299): 60S ribosomal export protein NMD3 [K07562]
  RAN (123587390): GTP-binding nuclear protein Ran [K07936]
  TPR (123584977): nucleoprotein TPR [K09291]
  UBE2I (123588708): ubiquitin-conjugating enzyme E2 I [K10577]
  123596090: small ubiquitin-related modifier 2-like [K12160]
  123605762: small ubiquitin-related modifier 1-like [K12160]
  SUMO3 (123610475): small ubiquitin-related modifier 3 isoform X1 [K12160]
  RANBP2 (123579606): E3 SUMO-protein ligase RanBP2 [K12172; EC 2.3.2.-]
  DDX39B (123609588): ATP-dependent RNA helicase UAP56/SUB2 [K12812; EC 5.6.2.7]
  ACIN1 (123583390): apoptotic chromatin condensation inducer in the nucleus [K12875]
  RBM8A (123598604): RNA-binding protein 8A [K12876]
  123590284: protein mago nashi [K12877]
  MAGOH (123597909): protein mago nashi [K12877]
  THOC1 (123587409): THO complex subunit 1 [K12878]
  THOC2 (123595001): THO complex subunit 2 [K12879]
  THOC3 (123610182): THO complex subunit 3 [K12880]
  ALYREF (123604151): THO complex subunit 4 [K12881]
  NCBP1 (123592957): nuclear cap-binding protein subunit 1 [K12882]
  NCBP2 (123611035): nuclear cap-binding protein subunit 2 [K12883]
  EIF4A3 (123604102): ATP-dependent RNA helicase [K13025; EC 5.6.2.7]
  PNN (123583590): pinin [K13114]
  SNUPN (123582682): snurportin-1 [K13151]
  SRRM1 (123599844): serine/arginine repetitive matrix protein 1 [K13171]
  THOC5 (123587980): THO complex subunit 5 [K13174]
  THOC6 (123589256): THO complex subunit 6 [K13175]
  THOC7 (123605820): THO complex subunit 7 [K13176]
  SEC13 (123605969): protein transport protein SEC13 [K14004]
  123594096: nuclear RNA export factor 2-like [K14284]
  NXT1 (123580572): NTF2-related export protein 1/2 [K14285]
  NXT2 (123594594): NTF2-related export protein 1/2 [K14285]
  XPOT (123591152): exportin-T [K14288]
  XPO5 (123608418): exportin-5 [K14289]
  XPO1 (123580837): exportin-1 [K14290]
  PHAX (123602949): phosphorylated adapter RNA export protein [K14291]
  KPNB1 (123603552): importin subunit beta-1 [K14293]
  PYM1 (123590424): partner of Y14 and mago [K14294]
  NUP50 (123591291): nuclear pore complex protein Nup50 [K14295]
  NUP153 (123607991): nuclear pore complex protein Nup153 [K14296]
  NUP98 (123601230): nuclear pore complex protein Nup98-Nup96 [K14297]
  RAE1 (123579954): mRNA export factor [K14298]
  SEH1L (123588272): nucleoporin SEH1 [K14299]
  NUP133 (123576508): nuclear pore complex protein Nup133 [K14300]
  NUP107 (123590184): nuclear pore complex protein Nup107 [K14301]
  NUP37 (123590769): nuclear pore complex protein Nup37 [K14302]
  NUP160 (123601677): nuclear pore complex protein Nup160 [K14303]
  NUP85 (123604531): nuclear pore complex protein Nup85 [K14304]
  NUP43 (123609155): nuclear pore complex protein Nup43 [K14305]
  NUP62 (123578719): nuclear pore complex protein Nup62 [K14306]
  NUP62CL (123594634): nuclear pore complex protein Nup62 [K14306]
  NUP58 (123588055): nucleoporin p58/p45 [K14307]
  NUP54 (123595826): nuclear pore complex protein Nup54 [K14308]
  NUP93 (123579193): nuclear pore complex protein Nup93 [K14309]
  NUP205 (123606920): nuclear pore complex protein Nup205 [K14310]
  NUP188 (123593049): nuclear pore complex protein Nup188 [K14311]
  NUP155 (123577712): nuclear pore complex protein Nup155 [K14312]
  NUP35 (123599181): nuclear pore complex protein Nup53 [K14313]
  NUP210L (123586677): nuclear pore complex protein Nup210 [K14314]
  NUP210 (123606034): nuclear pore complex protein Nup210 [K14314]
  NDC1 (123597915): nucleoporin NDC1 [K14315]
  POM121C (123589578): nuclear pore complex protein Nup121 [K14316]
  POM121L2 (123609403): nuclear pore complex protein Nup121 [K14316]
  NUP214 (123593065): nuclear pore complex protein Nup214 [K14317]
  NUP88 (123604239): nuclear pore complex protein Nup88 [K14318]
  RANGAP1 (123590052): Ran GTPase-activating protein 1 [K14319]
  AAAS (123591971): aladin [K14320]
  NUP42 (123606550): nucleoporin-like protein 2 [K14321]
  CASC3 (123603614): protein CASC3 [K14323]
  SAP18 (123585327): histone deacetylase complex subunit SAP18 [K14324]
  RNPS1 (123589345): RNA-binding protein with serine-rich domain 1 [K14325]
  UPF1 (123607443): regulator of nonsense transcripts 1 [K14326; EC 5.6.2.5, 5.6.2.3]
  UPF2 (123592063): regulator of nonsense transcripts 2 [K14327]
  UPF3B (123594243): regulator of nonsense transcripts 3 [K14328]
  UPF3A (123600678): regulator of nonsense transcripts 3 [K14328]
  KPNA6 (123597521): importin subunit alpha-6/7 [K15042]
  KPNA5 (123608917): importin subunit alpha-6/7 [K15042]
  KPNA7 (123589521): importin subunit alpha-1/8 [K15043]
  KPNA2 (123604508): importin subunit alpha-1/8 [K15043]
  TNPO3 (123606842): transportin-3 [K15436]
  CSE1L (123580056): exportin-2 (importin alpha re-exporter) [K18423]
  XPO7 (123587875): exportin-7 [K18460]
  123579437: ATP-dependent RNA helicase DDX19/DBP5 [K18655; EC 5.6.2.7]
  DDX19A (123579438): ATP-dependent RNA helicase DDX19/DBP5 [K18655; EC 5.6.2.7]
  GLE1 (123592499): nucleoporin GLE1 [K18723]
  TNPO2 (123605329): transportin-2 [K18727]
  TNPO1 (123606640): transportin-1 [K18752]
  IPO4 (123583442): importin-4 [K20221]
  IPO5 (123599397): importin-5 [K20222]
  IPO7 (123601355): importin-7 [K20223]
  IPO9 (123586903): importin-9 [K20224]
  TMEM33 (123596056): transmembrane protein 33 [K20724]
  KPNA3 (123597097): importin subunit alpha-4/3 [K23583]
  KPNA4 (123611306): importin subunit alpha-4/3 [K23583]
  KPNA1 (123610962): importin subunit alpha-5 [K23940]
  AHCTF1 (123585256): protein ELYS [K25129]
  IPO11 (123606247): importin-11 [K25201]
  XPO4 (123580018): exportin-4 [K25203]
  XPO6 (123589379): exportin-6 [K25204]
